Organism: Dokdonia sinensis. Proteins placed by automatic annotation (unreviewed entries).

Sub-pathway: L-leucine from 3-methyl-2-oxobutanoate
Step 2 of 4: 3-isopropylmalate dehydratase (EC 4.2.1.33). Genes: leuD (EAX61_12890, A0A3M0FWA4), leuC (EAX61_12895, A0A3M0FWT0)
  (2R,3S)-3-isopropylmalate = (2S)-2-isopropylmalate [RHEA:32287]
Step 3 of 4: 3-isopropylmalate dehydrogenase (EC 1.1.1.85). Genes: leuB (EAX61_12885, A0A3M0G530)
  (2R,3S)-3-isopropylmalate + NAD(+) = 4-methyl-2-oxopentanoate + CO2 + NADH [RHEA:32271]
Step 4 of 4: branched-chain-amino-acid transaminase (EC 2.6.1.42). Genes: EAX61_14955 (A0A3M0GG05)
  L-leucine + 2-oxoglutarate = 4-methyl-2-oxopentanoate + L-glutamate [RHEA:18321]
  L-valine + 2-oxoglutarate = 3-methyl-2-oxobutanoate + L-glutamate [RHEA:24813]
  L-isoleucine + 2-oxoglutarate = (S)-3-methyl-2-oxopentanoate + L-glutamate [RHEA:24801]

Pathway: L-leucine biosynthesis (amino-acid biosynthesis) in Dokdonia sinensis.
